Vesicle trafficking > post-Golgi trafficking > vesicle tethering > RAB-GTPase activities > D-class RAB GTPase
Capsicum annuum, MapMan bin assignment (PLAZA 5.0)

Identifier: 22.3.4.1.4
Parent bin: Vesicle trafficking > post-Golgi trafficking > vesicle tethering > RAB-GTPase activities

Genes assigned to this bin (2):
- CAN.G1310.1
- CAN.G855.21
